# Galactose metabolism - Pukyongia salina
KEGG pathway aue00052
Organism: Pukyongia salina (Prokaryotes > Bacteria > Bacteroidota > Pukyongia)
The steps and any description are KEGG's general ones. This genome's genes are matched to them by orthology.
Only part of this genome's gene assignments is listed here.
Class: Metabolism > Carbohydrate metabolism

Galactose degradation, Leloir pathway, galactose => alpha-D-glucose-1P (module M00632, partly present):
1) D-Galactose <=> alpha-D-Galactose (R10619, EC 5.1.3.3). Catalysed by aldose 1-epimerase: C5O00_07275.
2) alpha-D-Galactose => alpha-D-Galactose 1-phosphate. ATP + alpha-D-Galactose <=> ADP + alpha-D-Galactose 1-phosphate (R01092, EC 2.7.1.6). Catalysed by galactokinase: C5O00_05880.
3) alpha-D-Galactose 1-phosphate + UDP-glucose <=> UDP-alpha-D-galactose + D-Glucose 1-phosphate. Reaction R00955.
4) UDP-alpha-D-galactose <=> UDP-glucose. UDP-glucose <=> UDP-alpha-D-galactose (R00291, EC 5.1.3.2). Catalysed by UDP-glucose 4-epimerase: galE (C5O00_03200).

Further reactions:
  D-Tagatose 6-phosphate <=> D-Tagatose 1,6-bisphosphate. D-Tagatose 6-phosphate + ATP <=> D-Tagatose 1,6-bisphosphate + ADP (R03236, EC 2.7.1.11). Catalysed by 6-phosphofructokinase 1: pfkA (C5O00_11225).
  D-Tagatose 6-phosphate <=> D-Tagatose 1,6-bisphosphate. CTP + D-Tagatose 6-phosphate <=> CDP + D-Tagatose 1,6-bisphosphate (R03237, EC 2.7.1.11). Catalysed by 6-phosphofructokinase 1: pfkA.
  D-Tagatose 6-phosphate <=> D-Tagatose 1,6-bisphosphate. UTP + D-Tagatose 6-phosphate <=> UDP + D-Tagatose 1,6-bisphosphate (R03238, EC 2.7.1.11). Catalysed by 6-phosphofructokinase 1: pfkA.
  D-Tagatose 6-phosphate <=> D-Tagatose 1,6-bisphosphate. ITP + D-Tagatose 6-phosphate <=> IDP + D-Tagatose 1,6-bisphosphate (R03239, EC 2.7.1.11). Catalysed by 6-phosphofructokinase 1: pfkA.
  alpha-D-Glucose <=> alpha-D-Glucose 6-phosphate. ATP + alpha-D-Glucose <=> ADP + alpha-D-Glucose 6-phosphate (R01786, EC 2.7.1.2). Catalysed by glucokinase: C5O00_11450.
  Sucrose => D-Glucose + D-Fructose. Sucrose + H2O <=> D-Fructose + D-Glucose (R00801, EC 3.2.1.20). Catalysed by alpha-glucosidase: C5O00_11500.
  D-Glucose 1-phosphate <=> alpha-D-Glucose 6-phosphate (R00959, EC 5.4.2.2). Catalysed by phosphoglucomutase: C5O00_14325.
